A KEGG organism pathway
Organism: Kangiella sediminilitoris (Prokaryotes > Bacteria > other Gammaproteobacteria > Kangiella)
Genes are placed on KEGG's reference pathway by orthology. The organism may not use every step.

Reaction sequence 1:
Step 1: L-Glutamate => N-Acetyl-L-glutamate. Acetyl-CoA + L-Glutamate <=> CoA + N-Acetyl-L-glutamate (R00259, EC 2.3.1.1). Catalysed by bifunctional N-acetylglutamate synthase/kinase: KS2013_1898.
Step 2: N-Acetyl-L-glutamate => N-Acetyl-L-glutamate 5-phosphate. ATP + N-Acetyl-L-glutamate <=> ADP + N-Acetyl-L-glutamate 5-phosphate (R02649, EC 2.7.2.8). Catalysed by bifunctional N-acetylglutamate synthase/kinase: KS2013_1898.
Step 3: N-Acetyl-L-glutamate 5-phosphate => N-Acetyl-L-glutamate 5-semialdehyde. N-Acetyl-L-glutamate 5-semialdehyde + Orthophosphate + NADP+ <=> N-Acetyl-L-glutamate 5-phosphate + NADPH + H+ (R03443, EC 1.2.1.38). Catalysed by N-acetyl-gamma-glutamyl-phosphate reductase: KS2013_1897.
Step 4: N-Acetyl-L-glutamate 5-semialdehyde => N-Acetylornithine. N-Acetylornithine + 2-Oxoglutarate <=> N-Acetyl-L-glutamate 5-semialdehyde + L-Glutamate (R02283, EC 2.6.1.11). Catalysed by acetylornithine/N-succinyldiaminopimelate aminotransferase: KS2013_670.
Step 5: N-Acetylornithine + Carbamoyl phosphate => N-Acetyl-L-citrulline. Carbamoyl phosphate + N-Acetylornithine <=> Orthophosphate + N-Acetyl-L-citrulline (R07245, EC 2.1.3.9). Catalysed by N-acetylornithine carbamoyltransferase: KS2013_1901.
Step 6: N-Acetyl-L-citrulline => L-Citrulline. N-Acetyl-L-citrulline + H2O <=> Acetate + L-Citrulline (R09107, EC 3.5.1.16). Catalysed by acetylornithine deacetylase: KS2013_1899.
Step 7: L-Citrulline + L-Aspartate => N-(L-Arginino)succinate. ATP + L-Citrulline + L-Aspartate <=> AMP + Diphosphate + N-(L-Arginino)succinate (R01954, EC 6.3.4.5). Catalysed by argininosuccinate synthase: KS2013_1900.
Step 8: N-(L-Arginino)succinate => L-Arginine + Fumarate. N-(L-Arginino)succinate <=> Fumarate + L-Arginine (R01086, EC 4.3.2.1). Catalysed by argininosuccinate lyase: KS2013_1896.

Reaction sequence 2 (genes listed for only part of it):
Step 1: Ammonia => L-Glutamine. ATP + L-Glutamate + Ammonia <=> ADP + Orthophosphate + L-Glutamine (R00253, EC 6.3.1.2). Catalysed by glutamine synthetase: KS2013_324.
Step 2: L-Glutamine => Carbamoyl phosphate. 2 ATP + L-Glutamine + HCO3- + H2O <=> 2 ADP + Orthophosphate + L-Glutamate + Carbamoyl phosphate (R00575, EC 6.3.5.5). Catalysed by carbamoyl-phosphate synthase large subunit: KS2013_230; carbamoyl-phosphate synthase small subunit: KS2013_229.
Step 3: Carbamoyl phosphate => L-Citrulline. Reaction R01398. No gene is listed for this step.
Step 4: L-Citrulline => N-(L-Arginino)succinate. Reaction R01954 (KS2013_1900), as in step 7 of reaction sequence 1.
Step 5: N-(L-Arginino)succinate => L-Arginine. Reaction R01086 (KS2013_1896), as in step 8 of reaction sequence 1.
Step 6: L-Arginine => CO2 + Ammonia. Reaction R13308. No gene is listed for this step.

Further reactions:
N-Acetylornithine => L-Ornithine. N-Acetylornithine + H2O <=> Acetate + L-Ornithine (R00669, EC 3.5.1.16). Catalysed by acetylornithine deacetylase: KS2013_1899.
L-Glutamate <=> Ammonia. L-Glutamate + NAD+ + H2O <=> 2-Oxoglutarate + Ammonia + NADH + H+ (R00243, EC 1.4.1.2). Catalysed by glutamate dehydrogenase: KS2013_587.
L-Glutamate <=> Ammonia. L-Glutamate + NADP+ + H2O <=> 2-Oxoglutarate + Ammonia + NADPH + H+ (R00248, EC 1.4.1.4). Catalysed by glutamate dehydrogenase (NADP+): KS2013_499.
L-Glutamine => Ammonia. L-Glutamine + H2O <=> L-Glutamate + Ammonia (R00256, EC 3.5.1.2, 6.3.5.5). Catalysed by glutaminase: KS2013_1766; carbamoyl-phosphate synthase large subunit: KS2013_230; carbamoyl-phosphate synthase small subunit: KS2013_229.
2-Oxoglutarate => L-Glutamate. L-Aspartate + 2-Oxoglutarate <=> Oxaloacetate + L-Glutamate (R00355, EC 2.6.1.1). Catalysed by aspartate aminotransferase: KS2013_1467.

The pathway described above: Arginine biosynthesis - Kangiella sediminilitoris
KEGG pathway ksd00220
Class: Metabolism > Amino acid metabolism

Modules complete in this genome:
Ornithine biosynthesis, glutamate => ornithine (M00028)
Arginine biosynthesis, glutamate => acetylcitrulline => arginine (M00845)
